Organism: Vigna radiata
Source: PlantRegMap
Method: promoter motif matches that lie in conserved elements or pass the FunTFBS conservation filter

Targets with a functional binding site (FunTFBS) (262):
Vradi08g04010, Vradi10g06200, Vradi04g01930, Vradi10g07410, Vradi09g09460, Vradi07g12230, Vradi11g09600, Vradi10g03780, Vradi08g09230, Vradi08g20800, Vradi05g00600, Vradi02g12560, Vradi03g06870, Vradi11g05210, Vradi08g12310, Vradi06g13860, Vradi03g03130, Vradi05g20340, Vradi11g11480, Vradi09g00390, Vradi02g14430, Vradi11g10260, Vradi09g00580, Vradi04g00160, Vradi0190s00250,
Vradi08g10040, Vradi05g00740, Vradi10g04620, Vradi03g03810, Vradi0308s00030, Vradi05g06560, Vradi08g01760, Vradi08g20060, Vradi02g04290, Vradi01g04340, Vradi10g12060, Vradi05g21420, Vradi03g04580, Vradi07g12360, Vradi08g06690, Vradi10g10670, Vradi10g00980, Vradi10g00510, Vradi08g18800, Vradi10g04630, Vradi0083s01130, Vradi08g11030, Vradi06g07230, Vradi10g13160, Vradi08g10640,
Vradi0293s00090, Vradi02g02170, Vradi07g20030, Vradi07g15650, Vradi08g17170, Vradi01g12690, Vradi0281s00040, Vradi01g04170, Vradi07g15510, Vradi0165s00140, Vradi05g19620, Vradi02g05040, Vradi07g18210, Vradi07g01920, Vradi07g23200, Vradi10g00950, Vradi03g08390, Vradi06g00970, Vradi05g12520, Vradi06g09670, Vradi0183s00180, Vradi03g07880, Vradi10g11100, Vradi0007s00210, Vradi03g01190,
Vradi08g18870, Vradi06g00660, Vradi02g03740, Vradi0007s01710, Vradi07g08740, Vradi06g04480, Vradi03g04430, Vradi02g03370, Vradi02g02820, Vradi0221s00020, Vradi05g19430, Vradi01g14140, Vradi09g03680, Vradi07g26610, Vradi0043s00540, Vradi07g21950, Vradi07g16550, Vradi06g04240, Vradi0179s00100, Vradi06g13570, Vradi05g01870, Vradi04g09220, Vradi05g08640, Vradi06g14350, Vradi05g21020,
Vradi11g08250, Vradi06g12350, Vradi05g20330, Vradi04g09250, Vradi06g12020, Vradi01g09440, Vradi02g04070, Vradi07g22190, Vradi05g06000, Vradi06g05170, Vradi10g07430, Vradi0365s00030, Vradi07g02720, Vradi09g07010, Vradi07g26230, Vradi01g14450, Vradi05g20400, Vradi05g13790, Vradi03g00070, Vradi11g09010, Vradi07g24690, Vradi02g06650, Vradi02g07090, Vradi04g02000, Vradi08g19540,
Vradi08g10610, Vradi07g30050, Vradi06g05060, Vradi05g02290, Vradi07g07330, Vradi06g11640, Vradi0216s00080, Vradi03g01600, Vradi09g01270, Vradi06g08660, Vradi0023s00370, Vradi08g21120, Vradi07g14880, Vradi03g06340, Vradi07g13800, Vradi09g02900, Vradi11g11020, Vradi04g00910, Vradi02g00540, Vradi05g12240, Vradi06g00510, Vradi04g09860, Vradi11g05760, Vradi10g01050, Vradi02g07300,
Vradi11g04870, Vradi07g10940, Vradi10g00130, Vradi05g17800, Vradi04g07530, Vradi01g11830, Vradi07g21760, Vradi01g14760, Vradi04g06130, Vradi07g12200, Vradi02g04060, Vradi0348s00020, Vradi01g04730, Vradi07g15620, Vradi11g05350, Vradi07g19880, Vradi0184s00330, Vradi02g02010, Vradi09g03080, Vradi0390s00050, Vradi11g07550, Vradi06g05100, Vradi06g02520, Vradi02g05470, Vradi04g01870,
Vradi11g08040, Vradi03g00530, Vradi0007s00130, Vradi05g15430, Vradi02g12400, Vradi09g00020, Vradi04g10540, Vradi08g19370, Vradi01g12940, Vradi05g08340, Vradi07g03160, Vradi07g23440, Vradi05g13900, Vradi04g09710, Vradi02g02060, Vradi03g06720, Vradi11g01220, Vradi03g01800, Vradi10g00930, Vradi10g11010, Vradi07g31420, Vradi02g09860, Vradi08g17350, Vradi07g28390, Vradi05g14570,
Vradi05g18800, Vradi07g29900, Vradi03g02610, Vradi02g05620, Vradi05g13880, Vradi06g00820, Vradi01g11760, Vradi0324s00010, Vradi01g05770, Vradi0297s00050, Vradi07g15150, Vradi05g05950, Vradi03g08070, Vradi05g15090, Vradi06g15160, Vradi09g00880, Vradi0369s00020, Vradi07g18980, Vradi02g03700, Vradi0259s00090, Vradi08g23000, Vradi10g02090, Vradi07g10270, Vradi06g04700, Vradi0165s00060,
Vradi07g27750, Vradi02g03360, Vradi0309s00030, Vradi08g00170, Vradi10g13400, Vradi02g12900, Vradi09g00080, Vradi07g19380, Vradi0083s01010, Vradi05g04160, Vradi07g28630, Vradi07g05460, Vradi02g02830, Vradi05g08520, Vradi05g03050, Vradi0635s00010, Vradi0215s00270, Vradi05g19940, Vradi09g03030, Vradi02g04980, Vradi03g09590, Vradi02g13470, Vradi03g08200, Vradi0327s00070, Vradi05g18580,
Vradi01g04040, Vradi11g05480, Vradi03g03060, Vradi07g29110, Vradi10g13130, Vradi06g05890, Vradi09g03950, Vradi05g03450, Vradi01g10500, Vradi0158s00530, Vradi04g02280, Vradi04g02810

Targets with a motif in a conserved element (262):
Vradi06g05530, Vradi07g25770, Vradi05g00340, Vradi08g06170, Vradi04g01770, Vradi05g12120, Vradi0380s00100, Vradi04g10210, Vradi02g07070, Vradi06g05200, Vradi06g05480, Vradi03g01580, Vradi03g03420, Vradi11g09870, Vradi07g16080, Vradi01g09270, Vradi0264s00180, Vradi11g03900, Vradi10g11910, Vradi05g15930, Vradi11g00720, Vradi09g05500, Vradi03g07140, Vradi10g04540, Vradi06g16720,
Vradi04g05920, Vradi03g02820, Vradi08g00040, Vradi04g07520, Vradi07g23240, Vradi06g16900, Vradi11g08310, Vradi0284s00080, Vradi04g09670, Vradi03g04320, Vradi07g05770, Vradi04g01820, Vradi10g07980, Vradi0215s00220, Vradi0160s00280, Vradi02g09660, Vradi08g08900, Vradi05g23200, Vradi05g00350, Vradi11g04080, Vradi0247s00030, Vradi07g15460, Vradi0401s00080, Vradi01g08610, Vradi11g07240,
Vradi05g16360, Vradi0399s00020, Vradi07g09940, Vradi07g03980, Vradi07g17890, Vradi04g03060, Vradi0007s02550, Vradi03g07940, Vradi02g04520, Vradi10g03110, Vradi10g09920, Vradi08g14510, Vradi0051s00450, Vradi0292s00150, Vradi03g08890, Vradi0238s00120, Vradi06g01170, Vradi11g02760, Vradi07g00430, Vradi06g01510, Vradi06g02170, Vradi11g02660, Vradi08g18170, Vradi0153s00020, Vradi0165s00040,
Vradi05g06050, Vradi11g06250, Vradi01g04660, Vradi01g03720, Vradi09g02710, Vradi05g22020, Vradi10g09400, Vradi06g01160, Vradi07g10770, Vradi05g13660, Vradi05g20410, Vradi10g03060, Vradi11g10650, Vradi10g02990, Vradi07g26890, Vradi05g19200, Vradi0374s00060, Vradi04g02320, Vradi0360s00040, Vradi09g06390, Vradi0246s00410, Vradi08g02760, Vradi0239s00130, Vradi08g11410, Vradi05g20070,
Vradi04g11110, Vradi02g03280, Vradi0131s00050, Vradi02g09550, Vradi02g06900, Vradi07g23490, Vradi10g12550, Vradi08g19520, Vradi01g10300, Vradi0183s00150, Vradi05g18210, Vradi08g17920, Vradi04g10370, Vradi0179s00330, Vradi09g03460, Vradi04g01240, Vradi09g01670, Vradi04g11350, Vradi05g00890, Vradi07g17230, Vradi06g08950, Vradi0390s00020, Vradi07g28240, Vradi03g00780, Vradi04g11240,
Vradi05g17190, Vradi07g16220, Vradi05g19550, Vradi02g02140, Vradi09g05560, Vradi09g05130, Vradi03g10270, Vradi03g00900, Vradi06g09750, Vradi05g11380, Vradi11g05640, Vradi0184s00310, Vradi02g13710, Vradi03g07900, Vradi05g22880, Vradi07g30810, Vradi05g02330, Vradi02g03180, Vradi0187s00030, Vradi05g00790, Vradi0209s00150, Vradi0100s00390, Vradi06g01990, Vradi05g05880, Vradi02g08190,
Vradi02g07510, Vradi0051s00430, Vradi07g14160, Vradi06g15960, Vradi0223s00430, Vradi10g11450, Vradi11g06620, Vradi05g05820, Vradi08g16590, Vradi0215s00230, Vradi02g09350, Vradi08g17200, Vradi07g13280, Vradi11g07150, Vradi0189s00020, Vradi05g02570, Vradi03g06550, Vradi07g27090, Vradi09g05490, Vradi06g01860, Vradi0083s00380, Vradi0095s00150, Vradi09g09240, Vradi07g25370, Vradi08g17720,
Vradi07g26860, Vradi06g03760, Vradi07g27400, Vradi0184s00130, Vradi06g05850, Vradi11g00910, Vradi06g16680, Vradi08g21010, Vradi05g21900, Vradi11g07140, Vradi05g11190, Vradi09g02820, Vradi0228s00020, Vradi11g05050, Vradi01g06660, Vradi05g09590, Vradi10g08120, Vradi05g09070, Vradi08g20920, Vradi09g09820, Vradi07g17430, Vradi0222s00120, Vradi06g03720, Vradi07g27900, Vradi02g03290,
Vradi03g02020, Vradi05g11150, Vradi03g00950, Vradi07g03920, Vradi02g11830, Vradi07g05320, Vradi07g24980, Vradi07g24970, Vradi01g08620, Vradi0007s00430, Vradi0051s00180, Vradi10g09050, Vradi0335s00020, Vradi01g05740, Vradi04g09520, Vradi07g09500, Vradi08g12880, Vradi01g07510, Vradi10g08930, Vradi09g07610, Vradi04g05470, Vradi05g07190, Vradi0129s00090, Vradi06g10780, Vradi11g05580,
Vradi0161s00200, Vradi03g08620, Vradi09g00230, Vradi11g08960, Vradi01g10720, Vradi07g23090, Vradi08g19490, Vradi05g00880, Vradi10g11350, Vradi07g27810, Vradi07g05310, Vradi0253s00260, Vradi03g05080, Vradi0180s00210, Vradi0133s00260, Vradi06g05490, Vradi0184s00250, Vradi10g09130, Vradi05g14840, Vradi10g08440, Vradi09g00300, Vradi06g10920, Vradi08g08140, Vradi0070s00430, Vradi07g15190,
Vradi0367s00030, Vradi0043s00150, Vradi06g04740, Vradi05g11710, Vradi02g13220, Vradi11g08360, Vradi06g04440, Vradi10g10530, Vradi05g02870, Vradi01g13610, Vradi07g14610, Vradi06g16400

Regulon: Vradi01g08230 targets
